EMBL GEMs Bacillus fumarioli NBRC 102428, a genome-scale metabolic model of Bacillus fumarioli NBRC 102428: subsystems with one or two reactions
The model file names no subsystems; reactions are grouped by the subsystem or pathway that their identifiers have in BiGG, VMH, KEGG or MetaCyc, so a group may be only a fragment of its pathway.

Ubiquinone and other terpenoid-quinone biosynthesis
1. 2 succinyl 6 hydroxy 2 4 cyclohexadiene 1 carboxylate synthase (2S6HCCi), EC 2.2.1.9, 2.5.1.64, 4.1.1.71
   2-Oxoglutarate + H+ + Isochorismate => 2-Succinyl-6-hydroxy-2,4-cyclohexadiene-1-carboxylate + CO2 + Pyruvate  (cytosol)
   Genes: WP_066371463.1

PHAs Metabolism
1. 3 Hydroxyacyl ACPCoA Transacylase (3HAACOAT120)
   (R)-3-Hydroxydodecanoyl-[acyl-carrier protein] + CoA <=> Acyl carrier protein + (R)-3-Hydroxydodecanoyl-CoA  (cytosol)
   Genes: WP_066367395.1
2. R  Hydroxyacyl CoANADP oxidoreductase (RHACOAR120)
   3-Oxododecanoyl-CoA + H+ + NADPH <=> NADP+ + (R)-3-Hydroxydodecanoyl-CoA  (cytosol)

Benzoate degradation
1. 3-oxoadipyl-CoA thiolase (3OXCOAT), EC 2.3.1.174
   CoA + 3-Oxoadipyl-CoA => Acetyl-CoA + Succinyl-CoA  (cytosol)
   Genes: WP_066365418.1 or WP_066368931.1

Vitamins & Cofactor Biosynthesis
1. [acyl-carrier-protein] phosphodiesterase (ACPpds), EC 3.1.4.14
   Acyl carrier protein + H2O => Apoprotein + H+ + Pantetheine 4'-phosphate  (cytosol)
   Genes: WP_066371730.1

Vitamins and Cofactor Biosynthesis
1. Acyl Carrier Protein Synthase (ACPS), EC 3.6.1.-
   CoA + H2O => 2 H+ + Pantetheine 4'-phosphate + Adenosine 3',5'-bisphosphate  (cytosol)
   Genes: WP_066368693.1
2. Phosphopantothenate-cysteine ligase (PPNCL), EC 6.3.2.5
   D-4'-Phosphopantothenate + CTP + L-Cysteine => N-((R)-4-Phosphopantothenoyl)-L-cysteine + CDP + H+ + Phosphate  (cytosol)
   Genes: WP_066365099.1

Propanoate metabolism
1. Acetyl-CoA synthase (propionate) (ACS2), EC 6.2.1.17
   ATP + CoA + Propionate (n-C3:0) => AMP + Propanoyl-CoA + Diphosphate  (cytosol)
   Genes: WP_066370096.1 or WP_066371755.1
2. Propionyl-CoA carboxylase (PPCOAC), EC 6.4.1.3
   ATP + Bicarbonate + Propanoyl-CoA => ADP + H+ + (S)-Methylmalonyl-CoA + Phosphate  (cytosol)
   Genes: WP_066368343.1 or WP_066372435.1 or (WP_066368346.1 and WP_066372435.1)

Purine metabolism (De novo)
1. Phosphoribosylaminoimidazole carboxylase  ATP dependent (AIRC1)
   5-amino-1-(5-phospho-D-ribosyl)imidazole + ATP + CO2 + H2O => 5-amino-1-(5-phospho-D-ribosyl)imidazole-4-carboxylate + ADP + 2 H+ + Phosphate  (cytosol)
   Genes: WP_066367125.1 and WP_066367127.1

Stickland Reaction
1. D-alanine transaminase (ALATA_D), EC 2.6.1.21
   2-Oxoglutarate + D-Alanine <=> D-Glutamate + Pyruvate  (cytosol)
   Genes: WP_066366882.1

Glycerolipid metabolism
1. Alcohol dehydrogenase  glycerol  NADP (ALCD19y), EC 1.1.1.72
   D-Glyceraldehyde + H+ + NADPH => Glycerol + NADP+  (cytosol)
   Genes: WP_066371666.1
2. D-Glyceraldehyde dehydrogenase (GLYALDDr), EC 1.2.1.3
   D-Glyceraldehyde + H2O + NAD+ => (R)-Glycerate + 2 H+ + NADH  (cytosol)
   Genes: WP_066368542.1

Redox Metabolism
1. Aldehyde dehydrogenase  formaldehyde  NAD (ALDD1), EC 1.2.1.46
   Formaldehyde + H2O + NAD+ => Formate + 2 H+ + NADH  (cytosol)
   Genes: WP_066368542.1
2. Formyl coa hydrolase (FCOAH2), EC 3.1.2.10
   Formyl-CoA + H2O => CoA + Formate + H+  (cytosol)

Phenylalanine, tyrosine and tryptophan biosynthesis
1. Anthranilate synthase 2 (ANS2), EC 4.1.3.27
   Chorismate + Ammonium => Anthranilate + H+ + H2O + Pyruvate  (cytosol)
   Genes: WP_066368433.1 and WP_066368435.1

Sulfur metabolism
1. Adenosine 5'-phosphosulfate reductase; (APSR), EC 1.8.4.10
   Adenosine 5'-phosphosulfate + Reduced thioredoxin => AMP + 2 H+ + Sulfite + Oxidized thioredoxin  (cytosol)
   Genes: WP_066370186.1
2. Thiosulfate Reductase (TSULR3e), EC 2.8.1.3
   2 Reduced glutathione + Thiosulfate <=> Oxidized glutathione + Hydrogen sulfide + Sulfite  (cytosol)

Glycine, serine and threonine metabolism
1. Betaine-aldehyde dehydrogenase (BETALDHx), EC 1.2.1.8
   Betaine aldehyde + H2O + NAD+ => Glycine betaine + 2 H+ + NADH  (cytosol)
   Genes: WP_066365422.1
2. Glycine-cleavage complex (GCCa), EC 1.4.4.2
   Glycine + H+ + Lipoylprotein => CO2 + S Aminomethyldihydrolipoylprotein  (cytosol)
   Genes: WP_066365744.1 and WP_066365746.1

Alternate Carbon and Nitrogen source, Amines and Polyamines Metabolism
1. Betaine-aldehyde dehydrogenase (BETALDHy), EC 1.2.1.8
   Betaine aldehyde + H2O + NADP+ => Glycine betaine + 2 H+ + NADPH  (cytosol)
   Genes: WP_066365422.1

Aromatic Compound degradation
1. Benzaldehyde dehydrogenase (BZDH), EC 1.2.1.29
   H2O + NAD+ + Benzaldehyde => 2 H+ + NADH + Benzoate  (cytosol)
   Genes: WP_066369128.1
2. VNDH 2 (VNDH_2), EC 1.2.1.64
   H2O + NAD+ + 4-Hydroxybenzaldehyde => 4-Hydroxybenzoate + 2 H+ + NADH  (cytosol)
   Genes: WP_066369128.1

Aromatic Compounds Degradation, Toluene Pathway
1. Catechol 2 3 dioxygenase (CAT23DOX), EC 1.13.11.2
   O2 + Catechol => 2-Hydroxymuconate semialdehyde  (cytosol)
   Genes: WP_066368198.1
2. 2 hydroxymuconic semi aldehyde (HMSH), EC 3.7.1.9
   H2O + 2-Hydroxymuconate semialdehyde => Formate + 2 H+ + 2-Oxopent-4-enoate  (cytosol)

Cellulose Metabolism
1. Cellobiose phosphorylase (CEPA), EC 2.4.1.20
   Phosphate + Cellobiose <=> D-Glucose 1-phosphate + D-Glucose  (cytosol)
   Genes: WP_066368856.1

Other Amino Acid Metabolism
1. Choline dehydrogenase (CHOLD), EC 1.1.1.1
   Choline + NAD+ => Betaine aldehyde + H+ + NADH  (cytosol)
   Genes: WP_066368778.1
2. D amino acid oxidase (DALAOX), EC 1.4.3.3
   D-Alanine + H2O + O2 => Hydrogen peroxide + Ammonium + Pyruvate  (cytosol)
   Genes: WP_066368173.1

Folate biosynthesis
1. Dihydroneopterin aldolase (DHNPA_1)
   Dihydroneopterin => Glycolaldehyde + 2 Amino 4 hydroxy 6 hydroxymethyl 7 8 dihydropteridine  (cytosol)
   Genes: WP_066368095.1
2. Dihydropteroate synthase (DHPS)
   4-Aminobenzoate + 2 Amino 4 hydroxy 6 hydroxymethyl 7 8 dihydropteridine => Dihydropteroate + H2O  (cytosol)
   Genes: WP_066368097.1

Pyrimidine catabolism
1. Dihydrouracil dehydrogenase (NADP) (DURAD), EC 1.3.1.2
   5,6-dihydrouracil + NADP+ <=> H+ + NADPH + Uracil  (cytosol)
   Genes: WP_066371296.1

Energy Metabolism
1. Menaquinone:FAD oxidoreductase (FADMQOR)
   FADH2 + Menaquinone 8 => FAD + Menaquinol 8  (cytosol)
   Genes: WP_066367472.1 and WP_066371553.1 and WP_066371560.1
2. NAD:FAD oxidoreductase (NADFADOR)
   FADH2 + 2 NAD+ + Ferredoxin (reduced form 4:2) <=> FAD + 2 NADH + Ferredoxin (oxidized form 4:2)  (cytosol)
   Genes: WP_066371553.1 and WP_066371560.1

Fructose and mannose metabolism
1. D Fructose 1 phosphate D glyceraldehyde 3 phosphate lyase (FBA2), EC 4.1.2.13
   D-Fructose 1-phosphate <=> Dihydroxyacetone phosphate + D-Glyceraldehyde  (cytosol)
   Genes: WP_066367433.1
2. Mannose 1 phosphate guanylyltransferase (MAN1PT), EC 2.7.7.13
   GTP + H+ + D-Mannose 1-phosphate => GDP-D-mannose + Diphosphate  (cytosol)
   Genes: WP_066371696.1

Methane metabolism
1. Formate dehydrogenase (FDH), EC 1.2.1.2
   Formate + NAD+ => CO2 + NADH  (cytosol)
   Genes: (WP_066366210.1 and WP_066370758.1) or (WP_066369657.1 and WP_066370758.1)

Wood Ljungadhl Pathway
1. Formate Dehydrogenase(Ferredoxin dependent) (FDH7)
   CO2 + H+ + Ferredoxin (reduced form 4:2) => Formate + Ferredoxin (oxidized form 4:2)  (cytosol)
   Genes: WP_066369657.1

Respiratory chain
1. FRDO, EC 1.18.1.2
   NADP+ + Reduced ferredoxin <=> H+ + NADPH + Oxidized ferredoxin  (cytosol)

One carbon pool by folate
1. Glycine cleavage complex (GCCb), EC 2.1.2.10
   5,6,7,8-Tetrahydrofolate + S Aminomethyldihydrolipoylprotein => 5,10-Methylenetetrahydrofolate + Ammonium + Dihydrolipolprotein  (cytosol)
   Genes: WP_066365747.1

Glutamate metabolism
1. Glutamine synthetase (GLNS), EC 6.3.1.2
   ATP + L-Glutamate + Ammonium => ADP + L-Glutamine + H+ + Phosphate  (cytosol)
   Genes: WP_066371123.1
2. Glutamate dehydrogenase  NAD (GLUDxi), EC 1.4.1.4
   L-Glutamate + H2O + NAD+ => 2-Oxoglutarate + H+ + NADH + Ammonium  (cytosol)
   Genes: WP_066366530.1 or WP_066366870.1

Tyrosine metabolism
1. 2-hydroxyhepta-2,4-diene-1,7-dioate isomerase (HHDDI)
   2-Hydroxyhepta-2-4-dienedioate <=> 2-Oxohept-3-ene-1,7-dioate  (cytosol)
   Genes: WP_066368193.1 or WP_066368196.1
2. 2-oxo-hept-3-ene-1,7-dioate hydratase (OHEDH), EC 4.2.1.-
   H2O + 2-Oxohept-3-ene-1,7-dioate => 2,4-Dihydroxyhept-2-enedioate  (cytosol)
   Genes: WP_066365303.1

Terpenoid backbone biosynthesis
1. Hydroxymethylglutaryl-CoA lyase (HMGL), EC 4.1.3.4
   Hydroxymethylglutaryl CoA => Acetoacetate + Acetyl-CoA  (cytosol)
   Genes: WP_066371657.1

Glycine, serine, alanine, and threonine metabolism
1. HSDx, EC 1.1.1.3
   L-Homoserine + NAD+ <=> L-Aspartate 4-semialdehyde + H+ + NADH  (cytosol)
   Genes: WP_066369419.1
2. Threonine aldolase (THRAi), EC 4.1.2.5
   L-Threonine => Acetaldehyde + Glycine  (cytosol)
   Genes: WP_084361171.1

Fatty acid elongation
1. B-ketoacyl synthetase (palmitate, n-C16:0) (KAS8), EC 2.3.1.85
   Acetyl-CoA + 20 H+ + 7 Malonyl-CoA + 14 NADPH => 7 CO2 + 8 CoA + 6 H2O + Hexadecanoate (n-C16:0) + 14 NADP+  (cytosol)
   Genes: WP_066365048.1 and WP_066365059.1 and WP_066367786.1 and WP_066369327.1 and WP_066369468.1 and WP_084361162.1

Starch and sucrose metabolism
1. Alpha glucosidase (MALT), EC 3.2.1.20
   H2O + Maltose => 2 D-Glucose  (cytosol)
   Genes: WP_066365267.1 or WP_066370636.1

Inositol phosphate metabolism
1. Myo Inositol 1 phosphate synthase (MI1PS), EC 5.5.1.4
   D-Glucose 6-phosphate => 1D-myo-Inositol 1-phosphate  (cytosol)

1 2 Propanediol Catabolism
1. Methylmalonate-semialdehyde dehydrogenase (propanol) (MMSAD2), EC 1.2.1.87
   CoA + NAD+ + Propanal <=> H+ + NADH + Propanoyl-CoA  (cytosol)
   Genes: WP_066370264.1

Inositol Metabolism
1. Methylmalonate-semialdehyde dehydrogenase (malonic semialdehyde) (MMSAD3), EC 1.2.1.27
   CoA + Malonate semialdehyde + NAD+ => Acetyl-CoA + CO2 + NADH  (cytosol)
   Genes: WP_066370264.1

Nicotinate and nicotinamide metabolism
1. NAPRTase (NAPRT), EC 2.4.2.11
   H+ + Nicotinate + 5-Phospho-alpha-D-ribose 1-diphosphate => Nicotinate D-ribonucleotide + Diphosphate  (cytosol)
   Genes: WP_066367038.1

Other
1. Ammomnium proton dissociation (NH3c)
   H+ + Ammonia <=> Ammonium  (cytosol)
   Genes: none (spontaneous)

Biomass and maintenance functions
1. Nucleoside-triphosphatase (ATP) (NTP1), EC 3.6.4.9
   ATP + H2O => ADP + H+ + Phosphate  (cytosol)
   Genes: WP_066365073.1 or WP_066367891.1 or WP_066368108.1
2. ATP maintenance requirement (ATPM), EC 3.6.1.15, 3.6.1.3, 3.6.1.5
   ATP + H2O => ADP + H+ + Phosphate  (cytosol)
   Genes: none (spontaneous)

Nitrate Reduction Pathway
1. Nitrate reductase (ferredoxin) (NTRARf)
   2 H+ + Nitrate + Ferredoxin (reduced form 4:2) => H2O + Nitrite + Ferredoxin (oxidized form 4:2)  (cytosol)

TCA cycle
1. 2-oxoglutarate synthase (rev) (OOR3r), EC 1.2.7.3
   2-Oxoglutarate + CoA + H+ + Oxidized ferredoxin => CO2 + Succinyl-CoA + Reduced ferredoxin  (cytosol)
   Genes: WP_066368224.1 and WP_066368226.1
2. Pyruvate carboxylase (PC), EC 6.4.1.1
   ATP + Bicarbonate + Pyruvate => ADP + H+ + Oxaloacetate + Phosphate  (cytosol)
   Genes: WP_066368346.1 or WP_066368350.1

Putative Transporters
1. 3-phenylpropionate transport via proton symport, reversible (PPPNt2r)
   H+ [extracellular space] + Phenylpropanoate [extracellular space] <=> H+ [cytosol] + Phenylpropanoate [cytosol]
   Genes: WP_066372394.1

Starch metabolism
1. Pullulane hydrolysis by alpha-1,6 pullulanase and ? (PULLe)
   399 H2O + Pullulan (n=1200 repeat units, alpha-1,4 and alph-1,6 bounds) => 400 Maltotriose  (extracellular space)
   Genes: WP_066366885.1

Vitamin B6 metabolism
1. Pyridoxine oxidase (PYDXNO), EC 1.4.3.5
   O2 + Pyridoxine => Hydrogen peroxide + Pyridoxal  (cytosol)
   Genes: WP_066372335.1

Raffinose Metabolism
1. Raffinose hydrolyzing enzyme (RAFH), EC 3.2.1.26
   H2O + Raffinose => D-Fructose + Melibiose  (cytosol)
   Genes: WP_066370639.1

Alternate Carbon source
1. Raffinose hydrolase (RAFHpp), EC 3.2.1.26
   H2O + Raffinose => D-Fructose + Melibiose  (periplasm)
   Genes: WP_066370639.1

Nucleotides
1. Sulfate adenylyltransferase (SADT), EC 2.7.7.4
   ATP + H+ + Sulfate => Adenosine 5'-phosphosulfate + Diphosphate  (cytosol)
   Genes: WP_066370193.1

Glycogen and sucrose metabolism
1. Sucrose phosphate synthase (SPS), EC 2.4.1.14
   D-Fructose 6-phosphate + UDPglucose => H+ + Sucrose 6-phosphate + UDP  (cytosol)

Alanine, aspartate and glutamate metabolism
1. Serine-pyruvate aminotransferase (SPTc), EC 2.6.1.51
   Pyruvate + L-Serine <=> L-Alanine + Hydroxypyruvate  (cytosol)
   Genes: WP_066368494.1

Lipopolysaccharide biosynthesis
1. DTDP-4-dehydrorhamnose reductase (TDPDRRr), EC 1.1.1.133
   DTDP-L-rhamnose + NADP+ <=> DTDP-4-dehydro-6-deoxy-L-mannose + H+ + NADPH  (cytosol)

Cofactor and Prosthetic Group Metabolism
1. Hydrogen peroxide reductase (thioredoxin) (THIORDXi), EC 1.11.1.16
   Hydrogen peroxide + Reduced thioredoxin => 2 H2O + Oxidized thioredoxin  (cytosol)
   Genes: (WP_066365918.1 and WP_066369481.1) or (WP_066366909.1 and WP_066367723.1) or (WP_066369046.1 and WP_066369481.1)

Thiamine metabolism
1. Thiaminase (TMN), EC 3.5.99.2
   H2O + Thiamin => 4-Amino-5-hydroxymethyl-2-methylpyrimidine + 4-Methyl-5-(2-hydroxyethyl)-thiazole + H+  (cytosol)
   Genes: WP_066369294.1

Tryptophan metabolism
1. Tryptophan transaminase (TRPTA), EC 2.6.1.27
   2-Oxoglutarate + L-Tryptophan <=> L-Glutamate + Indolepyruvate  (cytosol)
   Genes: WP_066369608.1 or WP_084361073.1

Aminosugar metabolism
1. UDP-N-acetyl-D-glucosamine 2-epimerase (Hydrolysis) (UAG2EMA), EC 5.1.3.7
   H2O + UDP-N-acetyl-D-glucosamine => N-Acetyl-D-mannosamine + H+ + UDP  (cytosol)
   Genes: WP_066368628.1